# RNA biosynthesis > RNA polymerase II-dependent transcription > transcription initiation > SNAP snRNA transcription factor complex > component SNAPC1

Organism: Manihot esculenta
Source: MapMan bin assignment (MapMan store resource 540)

Genes assigned to this bin (1):
- LOC110617533 (uncharacterized LOC110617533)

Identifier: 15.3.3.7.1
Parent bin: RNA biosynthesis > RNA polymerase II-dependent transcription > transcription initiation > SNAP snRNA transcription factor complex
